Pathway: Two-component system - Acidaminobacterium chupaoyuni
KEGG pathway achy02020
Organism: Acidaminobacterium chupaoyuni (Prokaryotes > Bacteria > Clostridia > Acidaminobacterium)
The steps and any description are KEGG's general ones. This genome's genes are matched to them by orthology.
Only part of this genome's gene assignments is listed here.
Class: Environmental Information Processing > Signal transduction

## Genes
- citF (ACJA3I_00640): citrate lyase subunit alpha / citrate CoA-transferase [K01643; EC 2.8.3.10]
- citG (ACJA3I_08100): holo-ACP synthase / triphosphoribosyl-dephospho-CoA synthase [K13927; EC 2.7.7.61, 2.4.2.52]
